LPS lipid A biosynthesis in Umboniibacter marinipuniceus

Class: Bacterial outer membrane biogenesis. Proteins placed by automatic annotation (unreviewed entries).

Member: UDP-N-acetylglucosamine diphosphorylase (EC 2.7.7.23); glucosamine-1-phosphate N-acetyltransferase (EC 2.3.1.157). Genes: glmU (DFR27_0059, A0A3M0ASY1)
  N-acetyl-alpha-D-glucosamine 1-phosphate + UTP + H(+) = UDP-N-acetyl-alpha-D-glucosamine + diphosphate [RHEA:13509]
  alpha-D-glucosamine 1-phosphate + acetyl-CoA = N-acetyl-alpha-D-glucosamine 1-phosphate + CoA + H(+) [RHEA:13725]
Member: UDP-3-O-(3-hydroxymyristoyl)glucosamine N-acyltransferase (EC 2.3.1.191). Genes: lpxD (DFR27_2013, A0A3M0AHH8)
  a UDP-3-O-[(3R)-3-hydroxyacyl]-alpha-D-glucosamine + a (3R)-hydroxyacyl-[ACP] = a UDP-2-N,3-O-bis[(3R)-3-hydroxyacyl]-alpha-D-glucosamine + holo-[ACP] + H(+) [RHEA:53836]
Member: lipid-A-disaccharide synthase (EC 2.4.1.182). Genes: lpxB (DFR27_2016, A0A3M0A8E8)
  a lipid X + a UDP-2-N,3-O-bis[(3R)-3-hydroxyacyl]-alpha-D-glucosamine = a lipid A disaccharide + UDP + H(+) [RHEA:67828]
